Pathway: Butanoate metabolism - Flagellimonas maritima
KEGG pathway spon00650
Organism: Flagellimonas maritima (Prokaryotes > Bacteria > Bacteroidota > Flagellimonas)
The steps and any description are KEGG's general ones. This genome's genes are matched to them by orthology.
Class: Metabolism > Carbohydrate metabolism

## GABA (gamma-Aminobutyrate) shunt (module M00027, partly present)
Step 1: L-Glutamate => 4-Aminobutanoate. Reaction R00261. No gene is listed for this step.
Step 2: 4-Aminobutanoate <=> Succinate semialdehyde. 4-Aminobutanoate + 2-Oxoglutarate <=> Succinate semialdehyde + L-Glutamate (R01648, EC 2.6.1.19). Catalysed by 4-aminobutyrate aminotransferase: puuE (HME9304_02573).
Step 3: Succinate semialdehyde => Succinate. Succinate semialdehyde + NAD+ + H2O <=> Succinate + NADH + H+ (R00713, EC 1.2.1.16). Catalysed by succinate-semialdehyde dehydrogenase / glutarate-semialdehyde dehydrogenase: gabD (HME9304_02581). Alternatively: Succinate semialdehyde + NADP+ + H2O <=> Succinate + NADPH + H+ (R00714, EC 1.2.1.16, 1.2.1.79). Catalysed by succinate-semialdehyde dehydrogenase / glutarate-semialdehyde dehydrogenase: gabD.

## Further reactions
Acetyl-CoA <=> Acetoacetyl-CoA. 2 Acetyl-CoA <=> CoA + Acetoacetyl-CoA (R00238, EC 2.3.1.9). Catalysed by acetyl-CoA C-acetyltransferase: atoB (HME9304_02770).
(S)-3-Hydroxy-3-methylglutaryl-CoA => Acetoacetate + Acetyl-CoA. (S)-3-Hydroxy-3-methylglutaryl-CoA <=> Acetyl-CoA + Acetoacetate (R01360, EC 4.1.3.4). Catalysed by hydroxymethylglutaryl-CoA lyase: hmgL (HME9304_00422).
Acetoacetate <=> Acetoacetyl-CoA. Succinyl-CoA + Acetoacetate <=> Succinate + Acetoacetyl-CoA (R00410, EC 2.8.3.5). Catalysed by 3-oxoacid CoA-transferase subunit A: pcaI (HME9304_01609); 3-oxoacid CoA-transferase subunit B: scoB (HME9304_01611).
Succinate <=> Fumarate. Quinone + Succinate <=> Hydroquinone + Fumarate (R02164, EC 1.3.5.1). Catalysed by succinate dehydrogenase flavoprotein subunit: sdhA (HME9304_01618); succinate dehydrogenase iron-sulfur subunit: sdhB (HME9304_01617); succinate dehydrogenase cytochrome b subunit: HME9304_01619.
Pyruvate => (S)-2-Acetolactate. (S)-2-Acetolactate + CO2 <=> 2 Pyruvate (R00226, EC 2.2.1.6). Catalysed by acetolactate synthase I/II/III large subunit: ilvB (HME9304_03295); acetolactate synthase I/III small subunit: ilvH (HME9304_03294).
Crotonoyl-CoA <=> (S)-3-Hydroxybutanoyl-CoA. (S)-3-Hydroxybutanoyl-CoA <=> Crotonoyl-CoA + H2O (R03026, EC 4.2.1.150). Catalysed by short-chain-enoyl-CoA hydratase: HME9304_01687.
(S)-3-Hydroxybutanoyl-CoA <=> Acetoacetyl-CoA. (S)-3-Hydroxybutanoyl-CoA + NAD+ <=> Acetoacetyl-CoA + NADH + H+ (R01975, EC 1.1.1.35). Catalysed by 3-hydroxyacyl-CoA dehydrogenase: fadN (HME9304_00102).
(S)-3-Hydroxybutanoyl-CoA <=> Acetoacetyl-CoA. (S)-3-Hydroxybutanoyl-CoA + NADP+ <=> Acetoacetyl-CoA + NADPH + H+ (R01976, EC 1.1.1.157). Catalysed by 3-hydroxybutyryl-CoA dehydrogenase: paaH (HME9304_03390).

## Compounds on the reference map, across all species
Pyruvate; Acetyl-CoA; L-Glutamate; 2-Oxoglutarate; Succinate; Succinyl-CoA; Fumarate; Methanol; Butanoyl-CoA; Acetoacetate; Acetone; Succinate semialdehyde; Butanoic acid; Acetoacetyl-CoA; 4-Aminobutanoate; (S)-3-Hydroxy-3-methylglutaryl-CoA; (R)-Malate; Diacetyl; (R)-Acetoin; Crotonoyl-CoA; 4-Hydroxybutanoic acid; (R)-3-Hydroxybutanoate; (S)-3-Hydroxybutanoyl-CoA; Maleic acid; Butanal; (S)-Acetoin; Propan-2-ol; Vinylacetyl-CoA; Glutaconyl-1-CoA; Butanoylphosphate; 2-Hydroxyglutarate; (R,R)-Butane-2,3-diol; (S,S)-Butane-2,3-diol; 2-Hydroxyglutaryl-CoA; (R)-3-Hydroxybutanoyl-CoA; (R)-3-((R)-3-Hydroxybutanoyloxy)butanoate; (S)-2-Acetolactate; 1-Butanol; Poly-beta-hydroxybutyrate; 3-Butynoate; 3-Butyn-1-al; 3-Butyn-1-ol; 4-Hydroxybutyryl-CoA; Methyl acetate; meso-2,3-Butanediol; Propane; Butane

## Related pathways
Glycolysis / Gluconeogenesis; Citrate cycle (TCA cycle); Alanine, aspartate and glutamate metabolism; Arginine and proline metabolism; Pyruvate metabolism; Vitamin B6 metabolism
